Protein homeostasis > ubiquitin-proteasome system > ubiquitin-fold protein conjugation > Cullin-based ubiquitylation complexes > SKP1-CUL1-FBX (SCF) E3 ubiquitin ligase complexes > F-BOX substrate adaptor activities
Durio zibethinus, MapMan bin assignment (PLAZA 5.0)

Identifier: 19.2.2.8.1.4
Parent bin: Protein homeostasis > ubiquitin-proteasome system > ubiquitin-fold protein conjugation > Cullin-based ubiquitylation complexes > SKP1-CUL1-FBX (SCF) E3 ubiquitin ligase complexes
Child terms with annotated genes: Protein homeostasis > ubiquitin-proteasome system > ubiquitin-fold protein conjugation > Cullin-based ubiquitylation complexes > SKP1-CUL1-FBX (SCF) E3 ubiquitin ligase complexes > F-BOX substrate adaptor activities > substrate adaptor (UFO) (1); Protein homeostasis > ubiquitin-proteasome system > ubiquitin-fold protein conjugation > Cullin-based ubiquitylation complexes > SKP1-CUL1-FBX (SCF) E3 ubiquitin ligase complexes > F-BOX substrate adaptor activities > substrate adaptor (EDL) (4); Protein homeostasis > ubiquitin-proteasome system > ubiquitin-fold protein conjugation > Cullin-based ubiquitylation complexes > SKP1-CUL1-FBX (SCF) E3 ubiquitin ligase complexes > F-BOX substrate adaptor activities > substrate adaptor (FBX) (93); Protein homeostasis > ubiquitin-proteasome system > ubiquitin-fold protein conjugation > Cullin-based ubiquitylation complexes > SKP1-CUL1-FBX (SCF) E3 ubiquitin ligase complexes > F-BOX substrate adaptor activities > substrate adaptor (RAE-like) (6)

Protein homeostasis > ubiquitin-proteasome system > ubiquitin-fold protein conjugation > Cullin-based ubiquitylation complexes > SKP1-CUL1-FBX (SCF) E3 ubiquitin ligase complexes > F-BOX substrate adaptor activities > substrate adaptor (UFO) (1):
Duzib132G1078

Protein homeostasis > ubiquitin-proteasome system > ubiquitin-fold protein conjugation > Cullin-based ubiquitylation complexes > SKP1-CUL1-FBX (SCF) E3 ubiquitin ligase complexes > F-BOX substrate adaptor activities > substrate adaptor (EDL) (4):
Duzib138G0181, Duzib187G0279, Duzib264G0540, Duzib147G0526

Protein homeostasis > ubiquitin-proteasome system > ubiquitin-fold protein conjugation > Cullin-based ubiquitylation complexes > SKP1-CUL1-FBX (SCF) E3 ubiquitin ligase complexes > F-BOX substrate adaptor activities > substrate adaptor (FBX) (93):
- Duzib041G0040
- Duzib041G0121
- Duzib041G0499
- Duzib052G1228
- Duzib068G1250
- Duzib068G1443
- Duzib084G0050
- Duzib084G0716
- Duzib084G0959
- Duzib084G1112
- Duzib093G0298
- Duzib093G0359
- Duzib093G0816
- Duzib093G0827
- Duzib093G0829
- Duzib093G1514
- Duzib093G1881
- Duzib106G0631
- Duzib106G1051
- Duzib106G1385
- Duzib106G1914
- Duzib116G0234
- Duzib116G0512
- Duzib116G0834
- Duzib116G0945
- Duzib128G0282
- Duzib132G0146
- Duzib132G0383
- Duzib132G0895
- Duzib133G0161
- Duzib133G0367
- Duzib133G0978
- Duzib138G0506
- Duzib138G0864
- Duzib138G0995
- Duzib138G1905
- Duzib147G0099
- Duzib147G0121
- Duzib147G0216
- Duzib147G0316
- Duzib147G1106
- Duzib147G1348
- Duzib150G0616
- Duzib151G0315
- Duzib151G0437
- Duzib151G0963
- Duzib160G0394
- Duzib160G0463
- Duzib160G0608
- Duzib168G0318
- Duzib168G0432
- Duzib168G0794
- Duzib168G1203
- Duzib168G1363
- Duzib168G1449
- Duzib168G1589
- Duzib170G0084
- Duzib170G0954
- Duzib187G0856
- Duzib192G0105
- Duzib192G0121
- Duzib192G0528
- Duzib192G0692
- Duzib205G0577
- Duzib205G0695
- Duzib205G1086
- Duzib205G1984
- Duzib211G0616
- Duzib212G0784
- Duzib212G0788
- Duzib212G0937
- Duzib213G0407
- Duzib213G0721
- Duzib235G0395
- Duzib235G0500
- Duzib235G1058
- Duzib248G0120
- Duzib251G0105
- Duzib260G0007
- Duzib264G0687
- Duzib264G0923
- Duzib264G1188
- Duzib264G1203
- Duzib268G0143
- Duzib268G0341
- Duzib268G0526
- Duzib268G0983
- Duzib268G1183
- Duzib268G1516
- Duzib268G1639
- Duzib268G1653
- Duzib268G1818
- Duzib268G1877

Protein homeostasis > ubiquitin-proteasome system > ubiquitin-fold protein conjugation > Cullin-based ubiquitylation complexes > SKP1-CUL1-FBX (SCF) E3 ubiquitin ligase complexes > F-BOX substrate adaptor activities > substrate adaptor (RAE-like) (6):
- Duzib093G1543
- Duzib106G1805
- Duzib106G1864
- Duzib128G0592
- Duzib168G1340
- Duzib177G0079
